Protein modification > targeting peptide maturation > endomembrane system > gamma secretase complex
Brassica napus, MapMan bin assignment (PLAZA 5.0)

Identifier: 18.11.1.5
Parent bin: Protein modification > targeting peptide maturation > endomembrane system
Child terms with annotated genes: Protein modification > targeting peptide maturation > endomembrane system > gamma secretase complex > catalytic component PS (4); Protein modification > targeting peptide maturation > endomembrane system > gamma secretase complex > component NCT (3); Protein modification > targeting peptide maturation > endomembrane system > gamma secretase complex > component PEN2 (3); Protein modification > targeting peptide maturation > endomembrane system > gamma secretase complex > component APH1 (4)

Protein modification > targeting peptide maturation > endomembrane system > gamma secretase complex > catalytic component PS (4):
- A05p15530
- A06p05640
- C04p20920
- C05p06790

Protein modification > targeting peptide maturation > endomembrane system > gamma secretase complex > component NCT (3):
A04p06810 C04p40260 C04p40360

Protein modification > targeting peptide maturation > endomembrane system > gamma secretase complex > component PEN2 (3):
A03p04100, A10p27930, C03p04560

Protein modification > targeting peptide maturation > endomembrane system > gamma secretase complex > component APH1 (4):
- A03p17600
- A10p04320
- A10p04420
- C03p20710
